Regulon: Potri.016G069300 targets
Species: Populus trichocarpa
Database: PlantRegMap
Method: promoter motif matches that lie in conserved elements or pass the FunTFBS conservation filter

Targets with a functional binding site (FunTFBS) (27):
Potri.016G136700, Potri.008G051800, Potri.016G018100, Potri.005G186500, Potri.001G029900, Potri.009G019000, Potri.T160900, Potri.018G049800, Potri.T016800, Potri.002G124400, Potri.011G090700, Potri.012G113000, Potri.009G115600, Potri.001G421700, Potri.016G064100, Potri.016G088000, Potri.001G466500, Potri.017G011800, Potri.002G011500, Potri.T115700, Potri.001G160900, Potri.011G154200, Potri.006G239800, Potri.011G090800, Potri.013G155700,
Potri.002G084400, Potri.011G143900

Targets with a motif in a conserved element (70):
Potri.001G082300, Potri.001G118600, Potri.001G123600, Potri.001G126100, Potri.001G141000, Potri.001G172700, Potri.001G244800, Potri.002G033300, Potri.002G123000, Potri.002G174300, Potri.002G228700, Potri.003G098400, Potri.003G132500, Potri.003G169600, Potri.003G196000, Potri.005G082100, Potri.005G157400, Potri.005G171400, Potri.005G190000, Potri.006G008000, Potri.006G038900, Potri.006G047900, Potri.006G053000, Potri.006G172000, Potri.006G203700,
Potri.006G237700, Potri.006G243400, Potri.007G006400, Potri.007G097300, Potri.007G137700, Potri.008G063700, Potri.008G188800, Potri.008G207200, Potri.008G208600, Potri.008G220000, Potri.010G008000, Potri.010G025400, Potri.010G033800, Potri.010G125600, Potri.010G157900, Potri.010G174200, Potri.010G179400, Potri.010G221500, Potri.012G104900, Potri.013G002800, Potri.013G024500, Potri.013G038100, Potri.013G054200, Potri.013G083400, Potri.013G107200,
Potri.014G095500, Potri.014G105100, Potri.015G000300, Potri.015G011600, Potri.015G023300, Potri.015G089400, Potri.016G000600, Potri.016G071000, Potri.016G111300, Potri.017G031500, Potri.017G074600, Potri.017G095100, Potri.018G015600, Potri.018G069800, Potri.018G072700, Potri.018G127700, Potri.018G127800, Potri.T082100, Potri.T098800, Potri.T146500
